# One carbon pool by folate - Muriicola soli
KEGG pathway mur00670
Organism: Muriicola soli (Prokaryotes > Bacteria > Bacteroidota > Muriicola)
The steps and any description are KEGG's general ones. This genome's genes are matched to them by orthology.
Class: Metabolism > Metabolism of cofactors and vitamins

## C1-unit interconversion, prokaryotes (module M00140, complete in this genome)
Step 1: Tetrahydrofolate <=> 5,10-Methylenetetrahydrofolate. 5,10-Methylenetetrahydrofolate + Glycine + H2O <=> Tetrahydrofolate + L-Serine (R00945, EC 2.1.2.1). Catalysed by glycine hydroxymethyltransferase: EQY75_07280.
Step 2: 5,10-Methylenetetrahydrofolate <=> 5,10-Methenyltetrahydrofolate. 5,10-Methylenetetrahydrofolate + NADP+ <=> 5,10-Methenyltetrahydrofolate + NADPH (R01220, EC 1.5.1.5). Catalysed by methylenetetrahydrofolate dehydrogenase (NADP+) / methenyltetrahydrofolate cyclohydrolase: folD (EQY75_09955).
Step 3: 5,10-Methenyltetrahydrofolate <=> 10-Formyltetrahydrofolate. 5,10-Methenyltetrahydrofolate + H2O <=> 10-Formyltetrahydrofolate + H+ (R01655, EC 3.5.4.9). Catalysed by methylenetetrahydrofolate dehydrogenase (NADP+) / methenyltetrahydrofolate cyclohydrolase: folD.
Step 4: 10-Formyltetrahydrofolate <=> Tetrahydrofolate. Tetrahydrofolate + Formate + ATP <=> ADP + Orthophosphate + 10-Formyltetrahydrofolate (R00943, EC 6.3.4.3). Catalysed by formate--tetrahydrofolate ligase: EQY75_01830.

## Methionine degradation (module M00035, partly present)
Step 1: L-Methionine => S-Adenosyl-L-methionine. Orthophosphate + Diphosphate + S-Adenosyl-L-methionine <=> ATP + L-Methionine + H2O (R00177, EC 2.5.1.6). Catalysed by S-adenosylmethionine synthetase: EQY75_01725.
Step 2: S-Adenosyl-L-methionine => S-Adenosyl-L-homocysteine. Reaction R04858. No gene is listed for this step.
Step 3: S-Adenosyl-L-homocysteine => L-Homocysteine. S-Adenosyl-L-homocysteine + H2O <=> Adenosine + L-Homocysteine (R00192, EC 3.13.2.1). Catalysed by adenosylhomocysteinase: EQY75_11750.
Step 4: L-Serine + L-Homocysteine => L-Cystathionine. L-Serine + L-Homocysteine <=> L-Cystathionine + H2O (R01290, EC 4.2.1.22). Catalysed by cystathionine beta-synthase: EQY75_06935, EQY75_09860.

## Further reactions
- 5-Methyltetrahydrofolate <=> Tetrahydrofolate. 5-Methyltetrahydrofolate + L-Homocysteine <=> Tetrahydrofolate + L-Methionine (R00946, EC 2.1.1.13). Catalysed by 5-methyltetrahydrofolate--homocysteine methyltransferase: EQY75_01755, metH (EQY75_01760).
- Tetrahydrofolate <=> 5,10-Methylenetetrahydrofolate. [Protein]-S8-aminomethyldihydrolipoyllysine + Tetrahydrofolate <=> Dihydrolipoylprotein + 5,10-Methylenetetrahydrofolate + Ammonia (R04125, EC 2.1.2.10). Catalysed by glycine cleavage system T protein (aminomethyltransferase): gcvT (EQY75_04135).
- 5,10-Methylenetetrahydrofolate <=> Dihydrofolate. dUMP + 5,10-Methylenetetrahydrofolate <=> Dihydrofolate + dTMP (R02101, EC 2.1.1.45). Catalysed by thymidylate synthase: EQY75_01680.
- Dihydrofolate <=> Tetrahydrofolate. Tetrahydrofolate + NAD+ <=> Dihydrofolate + NADH + H+ (R00936, EC 1.5.1.3). Catalysed by dihydrofolate reductase: EQY75_01655.
- Dihydrofolate <=> Tetrahydrofolate. Tetrahydrofolate + NADP+ <=> Dihydrofolate + NADPH + H+ (R00939, EC 1.5.1.3). Catalysed by dihydrofolate reductase: EQY75_01655.
- 5,10-Methylenetetrahydrofolate => 5-Methyltetrahydrofolate. 5-Methyltetrahydrofolate + NAD+ <=> 5,10-Methylenetetrahydrofolate + NADH + H+ (R07168, EC 1.5.1.54). Catalysed by methylenetetrahydrofolate reductase (NADH): metF (EQY75_01765).
- 5,10-Methenyltetrahydrofolate => Folinic acid. Folinic acid <=> 5,10-Methenyltetrahydrofolate + H2O (R02300, EC 2.1.2.10). Catalysed by glycine cleavage system T protein (aminomethyltransferase): gcvT.
- Folinic acid => 5,10-Methenyltetrahydrofolate. ATP + Folinic acid + H+ <=> ADP + Orthophosphate + 5,10-Methenyltetrahydrofolate (R02301, EC 6.3.3.2). Catalysed by 5-formyltetrahydrofolate cyclo-ligase: EQY75_12065.
- 5,10-Methenyltetrahydrofolate => Tetrahydrofolate. 5'-Phosphoribosylglycinamide + 5,10-Methenyltetrahydrofolate + H2O <=> 5'-Phosphoribosyl-N-formylglycinamide + Tetrahydrofolate (R04326, EC 2.1.2.2). Catalysed by phosphoribosylglycinamide formyltransferase 1: EQY75_12415.
- 10-Formyltetrahydrofolate => Tetrahydrofolate. 10-Formyltetrahydrofolate + H2O <=> Formate + Tetrahydrofolate (R00944, EC 3.5.1.10). Catalysed by formyltetrahydrofolate deformylase: purU (EQY75_09300).
- 10-Formyltetrahydrofolate <=> Tetrahydrofolate. 10-Formyltetrahydrofolate + 5'-Phosphoribosylglycinamide <=> Tetrahydrofolate + 5'-Phosphoribosyl-N-formylglycinamide (R04325, EC 2.1.2.2). Catalysed by phosphoribosylglycinamide formyltransferase 1: EQY75_12415.
- 10-Formyltetrahydrofolate <=> Tetrahydrofolate. 10-Formyltetrahydrofolate + 1-(5'-Phosphoribosyl)-5-amino-4-imidazolecarboxamide <=> Tetrahydrofolate + 1-(5'-Phosphoribosyl)-5-formamido-4-imidazolecarboxamide (R04560, EC 2.1.2.3). Catalysed by phosphoribosylaminoimidazolecarboxamide formyltransferase / IMP cyclohydrolase: purH (EQY75_10930).
- Folate => Tetrahydrofolate. Tetrahydrofolate + 2 NAD+ <=> Folate + 2 NADH + 2 H+ (R00937, EC 1.5.1.3). Catalysed by dihydrofolate reductase: EQY75_01655.
- Folate => Tetrahydrofolate. Tetrahydrofolate + 2 NADP+ <=> Folate + 2 NADPH + 2 H+ (R00940, EC 1.5.1.3). Catalysed by dihydrofolate reductase: EQY75_01655.
- Folate <=> Dihydrofolate. Dihydrofolate + NAD+ <=> Folate + NADH + H+ (R02235, EC 1.5.1.3). Catalysed by dihydrofolate reductase: EQY75_01655.
- Folate <=> Dihydrofolate. Dihydrofolate + NADP+ <=> Folate + NADPH + H+ (R02236, EC 1.5.1.3). Catalysed by dihydrofolate reductase: EQY75_01655.

## Other genes on the map
- gcvP (EQY75_10345): glycine dehydrogenase (aminomethyl-transferring) [K00281; EC 1.4.4.2]
- lpdA (EQY75_03925): dihydrolipoyl dehydrogenase [K00382; EC 1.8.1.4]
- gcvH (EQY75_01320): glycine cleavage system protein GcvH [K02437]

## Modules complete in this genome
- C1-unit interconversion, prokaryotes (M00140)
- Glycine cleavage system (M00621)
